EMBL GEMs Streptobacillus hongkongensis DSM 26322: Transport, extracellular
Organism: Streptobacillus hongkongensis DSM 26322
21 reactions and 6 genes.
The model file names no subsystems; reactions are grouped by the subsystem or pathway that their identifiers have in BiGG, VMH, KEGG or MetaCyc, so a group may be only a fragment of its pathway.

reaction | equation | compartment | EC | gene rule | PMID
ACALDt: Acetaldehyde reversible transport | Acetaldehyde [extracellular space] ⇌ Acetaldehyde [cytosol] | several | - | none (spontaneous) | -
ACNAMt2: N-acetylneuraminate proton symport | N-Acetylneuraminate [extracellular space] + H+ [extracellular space] → N-Acetylneuraminate [cytosol] + H+ [cytosol] | several | - | - | -
ARGt5r: ARGtiDF | L-Arginine [extracellular space] ⇌ L-Arginine [cytosol] | several | - | - | -
CO2t: CO2 transporter via diffusion | CO2 [extracellular space] ⇌ CO2 [cytosol] | several | - | none (spontaneous) | -
ETHAt: Ethanolamine transport via diffusion  extracellular | Ethanolamine [extracellular space] ⇌ Ethanolamine [cytosol] | several | - | - | -
GLYALDt: Glyceraldehyde facilitated diffusion | D-Glyceraldehyde [extracellular space] ⇌ D-Glyceraldehyde [cytosol] | several | - | - | -
GUAt2r: Guanine reversible transport via proton symport | Guanine [extracellular space] + H+ [extracellular space] → Guanine [cytosol] + H+ [cytosol] | several | - | WP_066896115.1 | -
H2Ot: H2O transport via diffusion | H2O [extracellular space] ⇌ H2O [cytosol] | several | - | none (spontaneous) | -
H2St | Hydrogen sulfide [extracellular space] ⇌ Hydrogen sulfide [cytosol] | several | - | none (spontaneous) | -
HXANt2r: Hypoxanthine reversible transport via proton symport | H+ [extracellular space] + Hypoxanthine [extracellular space] → H+ [cytosol] + Hypoxanthine [cytosol] | several | - | WP_066896115.1 | -
Kt2r: Potassium reversible transport  via proton symport | H+ [extracellular space] + Potassium [extracellular space] → H+ [cytosol] + Potassium [cytosol] | several | - | WP_066895651.1 or WP_066896155.1 | -
NAt3_1: Sodium proton antiporter  HNA is 11 | Sodium [cytosol] + H+ [extracellular space] → H+ [cytosol] + Sodium [extracellular space] | several | - | WP_066896702.1 | -
NH4t: Ammonia reversible transport | Ammonium [extracellular space] ⇌ Ammonium [cytosol] | several | - | none (spontaneous) | -
NMNt7: NMN transport via NMN glycohydrolase | H2O [cytosol] + NMN [extracellular space] → H+ [cytosol] + Nicotinamide [cytosol] + Alpha-D-Ribose 5-phosphate [cytosol] | several | 3.2.2.14 | - | -
O2t: O2 transport  diffusion | O2 [extracellular space] ⇌ O2 [cytosol] | several | - | none (spontaneous) | -
PNTOt4: Pantothenate sodium symporter | Sodium [extracellular space] + (R)-Pantothenate [extracellular space] ⇌ Sodium [cytosol] + (R)-Pantothenate [cytosol] | several | - | WP_066895020.1 | -
SERt4: L-serine via sodium symport | Sodium [extracellular space] + L-Serine [extracellular space] → Sodium [cytosol] + L-Serine [cytosol] | several | - | WP_066895676.1 | -
SPMDt3: Spermidine transport out via proton antiport | Spermidine [cytosol] + H+ [extracellular space] → H+ [cytosol] + Spermidine [extracellular space] | several | - | - | -
SUCCt2r: Succinate transport via proton symport | H+ [extracellular space] + Succinate [extracellular space] ⇌ H+ [cytosol] + Succinate [cytosol] | several | - | - | -
THRt4: L-threonine  via sodium symport | Sodium [extracellular space] + L-Threonine [extracellular space] → Sodium [cytosol] + L-Threonine [cytosol] | several | - | WP_066895676.1 | -
XANt: Xanthine reversible transport | Xanthine [extracellular space] ⇌ Xanthine [cytosol] | several | - | - | -

Genes: WP_066896115.1, WP_066895651.1, WP_066896155.1, WP_066896702.1, WP_066895020.1, WP_066895676.1